Organism: Furfurilactobacillus rossiae L1, genome GCF_013394005.1 (Bacilli); 3 of 5 orthologous groups of one pathway present.

- DeoD, Purine-nucleoside phosphorylase (COG0813; EC 2.4.2.1): LROSL1_RS08525 (WP_017262855.1, 236 aa)
- Apt, Adenine/guanine phosphoribosyltransferases (COG0503; EC 2.4.2.7): LROSL1_RS00285 (WP_178913304.1, 181 aa), LROSL1_RS03645 (WP_017260517.1, 278 aa), LROSL1_RS07430 (WP_017262007.1, 172 aa), LROSL1_RS12510 (WP_026017209.1, 198 aa)
- HptA, Hypoxanthine-guanine phosphoribosyltransferase (COG0634; EC 2.4.2.8): LROSL1_RS03810 (WP_017260483.1, 181 aa), LROSL1_RS05660 (WP_017261712.1, 187 aa)
Not found in this genome: XapA (COG0005), Hpt1 (COG2236)

Pathway or system: Purine salvage.
